MapMan bin: Lipid metabolism > lipid degradation > glycerol metabolism > NAD-dependent glycerol-3-phosphate dehydrogenase
Species: Carpinus fangiana
Database: MapMan bin assignment (PLAZA 5.0)
Identifier: 5.7.4.3
Parent bin: Lipid metabolism > lipid degradation > glycerol metabolism

Genes assigned to this bin (2):
- Cfa010838
- Cfa016780
